Pathway: Sulfur relay system - Shewanella japonica
KEGG pathway sja04122
Organism: Shewanella japonica (Prokaryotes > Bacteria > other Gammaproteobacteria > Shewanella)
The steps and any description are KEGG's general ones. This genome's genes are matched to them by orthology.
Class: Genetic Information Processing > Folding, sorting and degradation

Interactions and regulation (reference wiring, genes placed by orthology):
- SJ2017_2584 [iscS]/SJ2017_0613 [iscS] activates SJ2017_2369 [TST].
- SJ2017_2584 [iscS]/SJ2017_0613 [iscS] activates SJ2017_0011 [tusA]/SJ2017_2247 [tusA].
- SJ2017_0011 [tusA]/SJ2017_2247 [tusA] activates SJ2017_2198 [tusD].
- SJ2017_2198 [tusD] activates SJ2017_2199 [tusC] and SJ2017_2201 [tusE].
- SJ2017_2201 [tusE] activates SJ2017_1766 [mnmA] by binding.
- SJ2017_4057 [moaD] binds SJ2017_4044 [moeB].
- SJ2017_4057 [moaD] activates SJ2017_4056 [MOCS2B].
- SJ2017_2584 [iscS]/SJ2017_0613 [iscS] activates SJ2017_4044 [moeB].
- SJ2017_2200 [tusB] activates SJ2017_2199 [tusC].
- SJ2017_2584 [iscS]/SJ2017_0613 [iscS] activates SJ2017_2889 [thiI].
- SJ2017_2889 [thiI] binds SJ2017_1844 [thiF].
- SJ2017_1845 [thiS] activates SJ2017_1844 [thiF].

Genes:
- SJ2017_2584: Cysteine desulfurase IscS [K04487; EC 2.8.1.7]
- SJ2017_0613: aminotransferase class V [K04487; EC 2.8.1.7]
- SJ2017_2369: hypothetical protein [K01011; EC 2.8.1.1, 2.8.1.2]
- SJ2017_0011: sulfurtransferase TusA [K04085; EC 2.8.1.-]
- SJ2017_2247: response regulator SirA [K04085; EC 2.8.1.-]
- SJ2017_2200: Sulfur relay protein TusB/DsrH [K07237]
- SJ2017_2199: sulfurtransferase TusC [K07236]
- SJ2017_2198: sulfurtransferase TusD [K07235; EC 2.8.1.-]
- SJ2017_2201: sulfurtransferase TusE [K11179; EC 2.8.1.-]
- SJ2017_1766: tRNA-specific 2-thiouridylase MnmA [K00566; EC 2.8.1.13]
- SJ2017_4056: molybdopterin synthase catalytic subunit [K03635; EC 2.8.1.12]
- SJ2017_4059: Cyclic pyranopterin monophosphate synthase [K03639; EC 4.1.99.22]
- SJ2017_0070: cyclic pyranopterin phosphate synthase MoaA [K03639; EC 4.1.99.22]
- SJ2017_4057: molybdopterin synthase sulfur carrier subunit [K03636]
- SJ2017_4044: molybdopterin-synthase adenylyltransferase [K21029; EC 2.7.7.80]
- SJ2017_4058: molybdenum cofactor biosynthesis protein MoaC [K03637; EC 4.6.1.17]
- SJ2017_4118: molybdopterin adenylyltransferase [K03831; EC 2.7.7.75]
- SJ2017_2889: tRNA s(4)U8 sulfurtransferase [K03151; EC 2.8.1.4]
- SJ2017_1845: Thiamine biosynthesis protein ThiS [K03154]
- SJ2017_1844: sulfur carrier protein ThiS adenylyltransferase [K03148; EC 2.7.7.73]
